EMBL GEMs Thermithiobacillus tepidarius DSM 3134: Cell Envelope Biosynthesis
Organism: Thermithiobacillus tepidarius DSM 3134
116 reactions and 41 genes.
The model file names no subsystems; reactions are grouped by the subsystem or pathway that their identifiers have in BiGG, VMH, KEGG or MetaCyc, so a group may be only a fragment of its pathway.

- Acetoacetyl-ACP + H+ + NADPH <=> (3R)-3-Hydroxyacyl-[acyl-carrier protein] + NADP+ in the cytosol. 3-oxoacyl-[acyl-carrier-protein] reductase (n-C4:0) (EC 1.1.1.100), encoded by WP_028989030.1 or WP_028989544.1 or WP_028990434.1 or WP_028990546.1.
- (3R)-3-Hydroxyacyl-[acyl-carrier protein] => But-2-enoyl-[acyl-carrier protein] + H2O in the cytosol. 3-hydroxyacyl-[acyl-carrier-protein] dehydratase (n-C4:0) (EC 4.2.1.58), encoded by WP_028990704.1.
- But-2-enoyl-[acyl-carrier protein] + H+ + NADH => Butyryl-ACP (n-C4:0ACP) + NAD+ in the cytosol. Enoyl-[acyl-carrier-protein] reductase (NADH) (n-C4:0) (EC 2.3.1.-), encoded by WP_028988840.1.
- Butyryl-ACP (n-C4:0ACP) + H+ + Malonyl-[acyl-carrier protein] => 3-Oxohexanoyl-[acyl-carrier protein] + Acyl carrier protein + CO2 in the cytosol. 3-oxoacyl-[acyl-carrier-protein] synthase (n-C6:0) (EC 2.3.1.86), encoded by WP_028989542.1.
- 3-Oxohexanoyl-[acyl-carrier protein] + H+ + NADPH <=> (R)-3-Hydroxyhexanoyl-[acyl-carrier protein] + NADP+ in the cytosol. 3-oxoacyl-[acyl-carrier-protein] reductase (n-C6:0) (EC 2.3.1.86), encoded by WP_028989030.1 or WP_028989544.1 or WP_028990434.1 or WP_028990546.1.
- (R)-3-Hydroxyhexanoyl-[acyl-carrier protein] => H2O + Trans-Hex-2-enoyl-[acyl-carrier protein] in the cytosol. 3-hydroxyacyl-[acyl-carrier-protein] dehydratase (n-C6:0) (EC 4.2.1.59), encoded by WP_028990704.1.
- H+ + NADH + Trans-Hex-2-enoyl-[acyl-carrier protein] => Hexanoyl-ACP (n-C6:0ACP) + NAD+ in the cytosol. Enoyl-[acyl-carrier-protein] reductase (NADH) (n-C6:0) (EC 2.3.1.-), encoded by WP_028988840.1.
- H+ + Hexanoyl-ACP (n-C6:0ACP) + Malonyl-[acyl-carrier protein] => 3-Oxooctanoyl-[acyl-carrier protein] + Acyl carrier protein + CO2 in the cytosol. 3-oxoacyl-[acyl-carrier-protein] synthase (n-C8:0) (EC 2.3.1.86), encoded by WP_028989542.1.
- 3-Oxooctanoyl-[acyl-carrier protein] + H+ + NADPH <=> (R)-3-Hydroxyoctanoyl-[acyl-carrier protein] + NADP+ in the cytosol. 3-oxoacyl-[acyl-carrier-protein] reductase (n-C8:0) (EC 2.3.1.86), encoded by WP_028989030.1 or WP_028989544.1 or WP_028990434.1 or WP_028990546.1.
- (R)-3-Hydroxyoctanoyl-[acyl-carrier protein] => H2O + Trans-Oct-2-enoyl-[acyl-carrier protein] in the cytosol. 3-hydroxyacyl-[acyl-carrier-protein] dehydratase (n-C8:0) (EC 4.2.1.59), encoded by WP_028990704.1.
- H+ + NADH + Trans-Oct-2-enoyl-[acyl-carrier protein] => NAD+ + Octanoyl-ACP (n-C8:0ACP) in the cytosol. Enoyl-[acyl-carrier-protein] reductase (NADH) (n-C8:0) (EC 2.3.1.-), encoded by WP_028988840.1.
- H+ + Malonyl-[acyl-carrier protein] + Octanoyl-ACP (n-C8:0ACP) => 3-Oxodecanoyl-[acyl-carrier protein] + Acyl carrier protein + CO2 in the cytosol. 3-oxoacyl-[acyl-carrier-protein] synthase (n-C10:0) (EC 2.3.1.86), encoded by WP_028989542.1.
- 3-Oxodecanoyl-[acyl-carrier protein] + H+ + NADPH <=> (R)-3-Hydroxydecanoyl-[acyl-carrier protein] + NADP+ in the cytosol. 3-oxoacyl-[acyl-carrier-protein] reductase (n-C10:0) (EC 2.3.1.86), encoded by WP_028989030.1 or WP_028989544.1 or WP_028990434.1 or WP_028990546.1.
- (R)-3-Hydroxydecanoyl-[acyl-carrier protein] => H2O + Trans-Dec-2-enoyl-[acyl-carrier protein] in the cytosol. 3-hydroxyacyl-[acyl-carrier-protein] dehydratase (n-C10:0) (EC 4.2.1.59), encoded by WP_028990704.1.
- H+ + NADH + Trans-Dec-2-enoyl-[acyl-carrier protein] => Decanoyl-ACP (n-C10:0ACP) + NAD+ in the cytosol. Enoyl-[acyl-carrier-protein] reductase (NADH) (n-C10:0) (EC 2.3.1.-), encoded by WP_028988840.1.
- Decanoyl-ACP (n-C10:0ACP) + H+ + Malonyl-[acyl-carrier protein] => 3-Oxododecanoyl-[acyl-carrier protein] + Acyl carrier protein + CO2 in the cytosol. 3-oxoacyl-[acyl-carrier-protein] synthase (n-C12:0) (EC 2.3.1.86), encoded by WP_028989542.1.
- 3-Oxododecanoyl-[acyl-carrier protein] + H+ + NADPH <=> (R)-3-Hydroxydodecanoyl-[acyl-carrier protein] + NADP+ in the cytosol. 3-oxoacyl-[acyl-carrier-protein] reductase (n-C12:0) (EC 2.3.1.86), encoded by WP_028989030.1 or WP_028989544.1 or WP_028990434.1 or WP_028990546.1.
- (R)-3-Hydroxydodecanoyl-[acyl-carrier protein] => H2O + Trans-Dodec-2-enoyl-[acyl-carrier protein] in the cytosol. 3-hydroxyacyl-[acyl-carrier-protein] dehydratase (n-C12:0) (EC 4.2.1.59), encoded by WP_028990704.1.
- H+ + NADH + Trans-Dodec-2-enoyl-[acyl-carrier protein] => Dodecanoyl-ACP (n-C12:0ACP) + NAD+ in the cytosol. Enoyl-[acyl-carrier-protein] reductase (NADH) (n-C12:0) (EC 2.3.1.-), encoded by WP_028988840.1.
- Dodecanoyl-ACP (n-C12:0ACP) + H+ + Malonyl-[acyl-carrier protein] => 3-Oxotetradecanoyl-[acyl-carrier protein] + Acyl carrier protein + CO2 in the cytosol. 3-oxoacyl-[acyl-carrier-protein] synthase (n-C14:0) (EC 2.3.1.86), encoded by WP_028989542.1.
- 3-Oxotetradecanoyl-[acyl-carrier protein] + H+ + NADPH <=> (R)-3-Hydroxytetradecanoyl-[acyl-carrier protein] + NADP+ in the cytosol. 3-oxoacyl-[acyl-carrier-protein] reductase (n-C14:0) (EC 2.3.1.86), encoded by WP_028989030.1 or WP_028989544.1 or WP_028990434.1 or WP_028990546.1.
- (R)-3-Hydroxytetradecanoyl-[acyl-carrier protein] => H2O + Trans-Tetradec-2-enoyl-[acyl-carrier protein] in the cytosol. 3-hydroxyacyl-[acyl-carrier-protein] dehydratase (n-C14:0) (EC 4.2.1.59), encoded by WP_028990704.1.
- H+ + NADH + Trans-Tetradec-2-enoyl-[acyl-carrier protein] => Myristoyl-ACP (n-C14:0ACP) + NAD+ in the cytosol. Enoyl-[acyl-carrier-protein] reductase (NADH) (n-C14:0) (EC 2.3.1.-), encoded by WP_028988840.1.
- H+ + Malonyl-[acyl-carrier protein] + Myristoyl-ACP (n-C14:0ACP) => 3-Oxohexadecanoyl-[acyl-carrier protein] + Acyl carrier protein + CO2 in the cytosol. 3-oxoacyl-[acyl-carrier-protein] synthase (n-C16:0) (EC 2.3.1.86), encoded by WP_028989542.1.
- 3-Oxohexadecanoyl-[acyl-carrier protein] + H+ + NADPH <=> R-3-hydroxypalmitoyl-[acyl-carrier protein] + NADP+ in the cytosol. 3-oxoacyl-[acyl-carrier-protein] reductase (n-C16:0) (EC 2.3.1.86), encoded by WP_028989030.1 or WP_028989544.1 or WP_028990434.1 or WP_028990546.1.
- R-3-hydroxypalmitoyl-[acyl-carrier protein] => H2O + Trans-Hexadec-2-enoyl-[acyl-carrier protein] in the cytosol. 3-hydroxyacyl-[acyl-carrier-protein] dehydratase (n-C16:0) (EC 4.2.1.59), encoded by WP_028990704.1.
- H+ + NADH + Trans-Hexadec-2-enoyl-[acyl-carrier protein] => NAD+ + Palmitoyl-ACP (n-C16:0ACP) in the cytosol. Enoyl-[acyl-carrier-protein] reductase (NADH) (n-C16:0) (EC 1.3.1.9), encoded by WP_028988840.1.
- H+ + Malonyl-[acyl-carrier protein] + Palmitoyl-ACP (n-C16:0ACP) => 3-Oxooctadecanoyl-[acyl-carrier protein] + Acyl carrier protein + CO2 in the cytosol. 3-oxoacyl-[acyl-carrier-protein] synthase (n-C18:0) (EC 2.3.1.41), encoded by WP_028989542.1.
- 3-Oxooctadecanoyl-[acyl-carrier protein] + H+ + NADPH <=> (R)-3-Hydroxyoctadecanoyl-[acyl-carrier protein] + NADP+ in the cytosol. 3-oxoacyl-[acyl-carrier-protein] reductase (n-C18:0) (EC 1.1.1.100), encoded by WP_028989030.1 or WP_028989544.1 or WP_028990434.1 or WP_028990546.1.
- (R)-3-Hydroxyoctadecanoyl-[acyl-carrier protein] => H2O + Trans-octadec-2-enoyl-[acyl-carrier protein] in the cytosol. 3-hydroxyacyl-[acyl-carrier-protein] dehydratase (n-C18:0) (EC 4.2.1.61), encoded by WP_028990704.1.
- H+ + NADH + Trans-octadec-2-enoyl-[acyl-carrier protein] => NAD+ + Octadecanoyl-ACP (n-C18:0ACP) in the cytosol. Enoyl-[acyl-carrier-protein] reductase (NADH) (n-C18:0) (EC 1.3.1.9), encoded by WP_028988840.1.
- H+ + NADPH + Trans-octadec-2-enoyl-[acyl-carrier protein] => NADP+ + Octadecanoyl-ACP (n-C18:0ACP) in the cytosol. Enoyl-[acyl-carrier-protein] reductase (NADPH) (n-C18:0) (EC 1.3.1.10), encoded by WP_028988840.1.
- Acyl carrier protein + ATP + Tetradecanoate (n-C14:0) => AMP + Myristoyl-ACP (n-C14:0ACP) + Diphosphate in the cytosol. Acyl-[acyl-carrier-protein] synthetase (n-C14:0) (EC 6.2.1.20), encoded by WP_028988594.1 or WP_081662648.1.
- Acyl carrier protein + ATP + Tetradecenoate (n-C14:1) => AMP + Diphosphate + Cis-tetradec-7-enoyl-[acyl-carrier protein] (n-C14:1) in the cytosol. Acyl-[acyl-carrier-protein] synthetase  (n-C14:1) (EC 6.2.1.20), encoded by WP_028988594.1 or WP_081662648.1.
- H+ + Malonyl-[acyl-carrier protein] + Cis-tetradec-7-enoyl-[acyl-carrier protein] (n-C14:1) => 3-oxo-cis-palm-9-eoyl-[acyl-carrier protein] + Acyl carrier protein + CO2 in the cytosol. 3-oxoacyl-[acyl-carrier-protein] synthase (n-C16:1) (EC 2.3.1.41), encoded by WP_028989542.1.
- 3-oxo-cis-palm-9-eoyl-[acyl-carrier protein] + H+ + NADPH => (R)-3-hydroxy-cis-palm-9-eoyl-[acyl-carrier protein] + NADP+ in the cytosol. 3-oxoacyl-[acyl-carrier-protein] reductase (n-C16:1) (EC 1.1.1.100), encoded by WP_028989030.1 or WP_028989544.1 or WP_028990434.1 or WP_028990546.1.
- (R)-3-hydroxy-cis-palm-9-eoyl-[acyl-carrier protein] => H2O + Trans-3-cis-9-palmitoleoyl-[acyl-carrier protein] in the cytosol. 3-hydroxyacyl-[acyl-carrier-protein] dehydratase (n-C16:1) (EC 4.2.1.61), encoded by WP_028990704.1.
- H+ + NADH + Trans-3-cis-9-palmitoleoyl-[acyl-carrier protein] => Cis-hexadec-9-enoyl-[acyl-carrier protein] (n-C16:1) + NAD+ in the cytosol. Enoyl-[acyl-carrier-protein] reductase (NADH) (n-C16:1) (EC 1.3.1.9), encoded by WP_028988840.1.
- H+ + Cis-hexadec-9-enoyl-[acyl-carrier protein] (n-C16:1) + Malonyl-[acyl-carrier protein] => 3-oxo-cis-vacc-11-enoyl-[acyl-carrier protein] + Acyl carrier protein + CO2 in the cytosol. 3-oxoacyl-[acyl-carrier-protein] synthase (n-C18:1) (EC 2.3.1.179), encoded by WP_028989542.1.
- 3-oxo-cis-vacc-11-enoyl-[acyl-carrier protein] + H+ + NADPH => (R)-3-hydroxy-cis-vacc-11-enoyl-[acyl-carrier protein] + NADP+ in the cytosol. 3-oxoacyl-[acyl-carrier-protein] reductase (n-C18:1) (EC 1.1.1.100), encoded by WP_028989030.1 or WP_028989544.1 or WP_028990434.1 or WP_028990546.1.
- (R)-3-hydroxy-cis-vacc-11-enoyl-[acyl-carrier protein] => H2O + Trans-3-cis-11-vacceoyl-[acyl-carrier protein] in the cytosol. 3-hydroxyacyl-[acyl-carrier-protein] dehydratase (n-C18:1) (EC 4.2.1.61), encoded by WP_028990704.1.
- H+ + NADH + Trans-3-cis-11-vacceoyl-[acyl-carrier protein] => NAD+ + Cis-octadec-11-enoyl-[acyl-carrier protein] (n-C18:1) in the cytosol. Enoyl-[acyl-carrier-protein] reductase (NADH) (n-C18:1) (EC 1.3.1.9), encoded by WP_028988840.1.
- H+ + NADPH + Trans-3-cis-11-vacceoyl-[acyl-carrier protein] => NADP+ + Cis-octadec-11-enoyl-[acyl-carrier protein] (n-C18:1) in the cytosol. Enoyl-[acyl-carrier-protein] reductase (NADPH) (n-C18:1) (EC 1.3.1.10), encoded by WP_028988840.1.
- Acyl carrier protein + ATP + Hexadecanoate (n-C16:0) => AMP + Palmitoyl-ACP (n-C16:0ACP) + Diphosphate in the cytosol. Acyl-[acyl-carrier-protein] synthetase  (n-C16:0) (EC 6.2.1.20), encoded by WP_028988594.1 or WP_081662648.1.
- Acyl carrier protein + ATP + Hexadecenoate (n-C16:1) => AMP + Cis-hexadec-9-enoyl-[acyl-carrier protein] (n-C16:1) + Diphosphate in the cytosol. Acyl-[acyl-carrier-protein] synthetase  (n-C16:1), encoded by WP_028988594.1 or WP_081662648.1.
- Acyl carrier protein + ATP + Octadecenoate (n-C18:1) => AMP + Cis-octadec-11-enoyl-[acyl-carrier protein] (n-C18:1) + Diphosphate in the cytosol. Acyl-[acyl-carrier-protein] synthetase  (n-C18:1), encoded by WP_028988594.1 or WP_081662648.1.
- Acyl carrier protein + ATP + Octadecanoate (n-C18:0) => AMP + Octadecanoyl-ACP (n-C18:0ACP) + Diphosphate in the cytosol. Acyl-[acyl-carrier-protein] synthetase  (n-C18:0) (EC 6.2.1.20), encoded by WP_028988594.1 or WP_081662648.1.
- Acyl carrier protein + ATP + Dodecanoate (n-C12:0) => AMP + Dodecanoyl-ACP (n-C12:0ACP) + Diphosphate in the cytosol. Acyl-[acyl-carrier-protein] synthetase  (n-C12:0) (EC 6.2.1.), encoded by WP_028988594.1 or WP_081662648.1.
- Acyl carrier protein + ATP + Decanoate (n-C10:0) => AMP + Decanoyl-ACP (n-C10:0ACP) + Diphosphate in the cytosol. Acyl-[acyl-carrier-protein] synthetase  (n-C10:0) (EC 6.2.1.20), encoded by WP_028988594.1 or WP_081662648.1.
- Decanoyl-ACP (n-C10:0ACP) + H2O => Acyl carrier protein + Decanoate (n-C10:0) + H+ in the cytosol. Fatty-acyl-ACP hydrolase (EC 3.1.2.21), no gene assigned.
- Acyl carrier protein + ATP + Octanoate (n-C8:0) => AMP + Octanoyl-ACP (n-C8:0ACP) + Diphosphate in the cytosol. Acyl-[acyl-carrier-protein] synthetase  (n-C8:0) (EC 6.2.1.), encoded by WP_028988594.1 or WP_081662648.1.
- H+ + NADPH + Trans-3-cis-9-palmitoleoyl-[acyl-carrier protein] => Cis-hexadec-9-enoyl-[acyl-carrier protein] (n-C16:1) + NADP+ in the cytosol. Enoyl-[acyl-carrier-protein] reductase (NADPH) (n-C16:1) (EC 1.3.1.10), encoded by WP_028988840.1.
- H+ + NADPH + Trans-Hexadec-2-enoyl-[acyl-carrier protein] => NADP+ + Palmitoyl-ACP (n-C16:0ACP) in the cytosol. Enoyl-[acyl-carrier-protein] reductase (NADPH) (n-C16:0) (EC 1.3.1.10), encoded by WP_028988840.1.
- H+ + NADPH + Trans-Tetradec-2-enoyl-[acyl-carrier protein] => Myristoyl-ACP (n-C14:0ACP) + NADP+ in the cytosol. Enoyl-[acyl-carrier-protein] reductase (NADPH) (n-C14:0) (EC 2.3.1.86), encoded by WP_028988840.1.
- H+ + NADPH + Trans-Dodec-2-enoyl-[acyl-carrier protein] => Dodecanoyl-ACP (n-C12:0ACP) + NADP+ in the cytosol. Enoyl-[acyl-carrier-protein] reductase (NADPH) (n-C12:0) (EC 2.3.1.86), encoded by WP_028988840.1.
- H+ + NADPH + Trans-Dec-2-enoyl-[acyl-carrier protein] => Decanoyl-ACP (n-C10:0ACP) + NADP+ in the cytosol. Enoyl-[acyl-carrier-protein] reductase (NADPH) (n-C10:0) (EC 2.3.1.86), encoded by WP_028988840.1.
- Trans-Dec-2-enoyl-[acyl-carrier protein] <=> Cis-dec-3-enoyl-[acyl-carrier protein] (n-C10:1) in the cytosol. Trans-2-decenoyl-ACP isomerase, encoded by WP_028990704.1.
- Cis-dec-3-enoyl-[acyl-carrier protein] (n-C10:1) + H+ + Malonyl-[acyl-carrier protein] => 3-oxo-cis-dodec-5-enoyl-[acyl-carrier protein] + Acyl carrier protein + CO2 in the cytosol. 3-oxoacyl-[acyl-carrier-protein] synthase (n-C12:1) (EC 2.3.1.41), encoded by WP_028989542.1.
- 3-oxo-cis-dodec-5-enoyl-[acyl-carrier protein] + H+ + NADPH => (R)-3-hydroxy-cis-dodec-5-enoyl-[acyl-carrier protein] + NADP+ in the cytosol. 3-oxoacyl-[acyl-carrier-protein] reductase (n-C12:1) (EC 1.1.1.100), encoded by WP_028989030.1 or WP_028989544.1 or WP_028990434.1 or WP_028990546.1.
- (R)-3-hydroxy-cis-dodec-5-enoyl-[acyl-carrier protein] => H2O + Trans-3-cis-5-dodecenoyl-[acyl-carrier protein] in the cytosol. 3-hydroxyacyl-[acyl-carrier-protein] dehydratase (n-C12:1) (EC 4.2.1.61), encoded by WP_028990704.1.
- H+ + NADH + Trans-3-cis-5-dodecenoyl-[acyl-carrier protein] => Cis-dodec-5-enoyl-[acyl-carrier protein] (n-C12:1) + NAD+ in the cytosol. Enoyl-[acyl-carrier-protein] reductase (NADH) (n-C12:1) (EC 1.3.1.9), encoded by WP_028988840.1.
- Cis-dodec-5-enoyl-[acyl-carrier protein] (n-C12:1) + H+ + Malonyl-[acyl-carrier protein] => 3-oxo-cis-myristol-7-eoyl-[acyl-carrier protein] + Acyl carrier protein + CO2 in the cytosol. 3-oxoacyl-[acyl-carrier-protein] synthase (n-C14:1) (EC 2.3.1.41), encoded by WP_028989542.1.
- 3-oxo-cis-myristol-7-eoyl-[acyl-carrier protein] + H+ + NADPH => (R)-3-hydroxy-cis-myristol-7-eoyl-[acyl-carrier protein] + NADP+ in the cytosol. 3-oxoacyl-[acyl-carrier-protein] reductase (n-C14:1) (EC 1.1.1.100), encoded by WP_028989030.1 or WP_028989544.1 or WP_028990434.1 or WP_028990546.1.
- (R)-3-hydroxy-cis-myristol-7-eoyl-[acyl-carrier protein] => H2O + Trans-3-cis-7-myristoleoyl-[acyl-carrier protein] in the cytosol. 3-hydroxyacyl-[acyl-carrier-protein] dehydratase (n-C14:1) (EC 4.2.1.61), encoded by WP_028990704.1.
- H+ + NADH + Trans-3-cis-7-myristoleoyl-[acyl-carrier protein] => NAD+ + Cis-tetradec-7-enoyl-[acyl-carrier protein] (n-C14:1) in the cytosol. Enoyl-[acyl-carrier-protein] reductase (NADH) (n-C14:1) (EC 1.3.1.9), encoded by WP_028988840.1.
- H+ + NADPH + Trans-3-cis-7-myristoleoyl-[acyl-carrier protein] => NADP+ + Cis-tetradec-7-enoyl-[acyl-carrier protein] (n-C14:1) in the cytosol. Enoyl-[acyl-carrier-protein] reductase (NADPH) (n-C14:1) (EC 1.3.1.10), encoded by WP_028988840.1.
- H+ + NADPH + Trans-3-cis-5-dodecenoyl-[acyl-carrier protein] => Cis-dodec-5-enoyl-[acyl-carrier protein] (n-C12:1) + NADP+ in the cytosol. Enoyl-[acyl-carrier-protein] reductase (NADPH) (n-C12:1) (EC 1.3.1.10), encoded by WP_028988840.1.
- H+ + NADPH + Trans-Oct-2-enoyl-[acyl-carrier protein] => NADP+ + Octanoyl-ACP (n-C8:0ACP) in the cytosol. Enoyl-[acyl-carrier-protein] reductase (NADPH) (n-C8:0) (EC 2.3.1.86), encoded by WP_028988840.1.
- H+ + NADPH + Trans-Hex-2-enoyl-[acyl-carrier protein] => Hexanoyl-ACP (n-C6:0ACP) + NADP+ in the cytosol. Enoyl-[acyl-carrier-protein] reductase (NADPH) (n-C6:0) (EC 2.3.1.86), encoded by WP_028988840.1.
- But-2-enoyl-[acyl-carrier protein] + H+ + NADPH => Butyryl-ACP (n-C4:0ACP) + NADP+ in the cytosol. Enoyl-[acyl-carrier-protein] reductase (NADPH) (n-C4:0) (EC 2.3.1.86), encoded by WP_028988840.1.
- 2 D-Alanine + ATP <=> ADP + D-Alanyl-D-alanine + H+ + Phosphate in the cytosol. D-alanine-D-alanine ligase (reversible) (EC 6.3.2.4), encoded by WP_028988563.1.
- D-Alanyl-D-alanine + ATP + UDP-N-acetylmuramoyl-L-alanyl-D-gamma-glutamyl-meso-2,6-diaminopimelate => ADP + H+ + Phosphate + UDP-N-acetylmuramoyl-L-alanyl-D-glutamyl-meso-2,6-diaminopimeloyl-D-alanyl-D-alanine in the cytosol. UDP-N-acetylmuramoyl-L-alanyl-D-glutamyl-meso-2,6-diaminopimeloyl-D-alanyl-D-alanine synthetase (EC 6.3.2.10), encoded by WP_038017328.1.
- Undecaprenyl phosphate + UDP-N-acetylmuramoyl-L-alanyl-D-glutamyl-meso-2,6-diaminopimeloyl-D-alanyl-D-alanine => Undecaprenyl-diphospho-N-acetylmuramoyl-L-alanyl-D-glutamyl-meso-2,6-diaminopimeloyl-D-alanyl-D-alanine + UMP in the cytosol. Phospho-N-acetylmuramoyl-pentapeptide-transferase (meso-2,6-diaminopimelate) (EC 2.7.8.13), encoded by WP_028988569.1.
- UDP-N-acetyl-D-glucosamine + Undecaprenyl-diphospho-N-acetylmuramoyl-L-alanyl-D-glutamyl-meso-2,6-diaminopimeloyl-D-alanyl-D-alanine => H+ + Undecaprenyl-diphospho-N-acetylmuramoyl-(N-acetylglucosamine)-L-ala-D-glu-meso-2,6-diaminopimeloyl-D-ala-D-ala + UDP in the cytosol. UDP-N-acetylglucosamine-N-acetylmuramyl-(pentapeptide)pyrophosphoryl-undecaprenol N-acetylglucosamine transferase (EC 2.4.1.227), encoded by WP_028988566.1.
- ATP [cytosol] + CoA [cytosol] + Decanoate (n-C10:0) [periplasm] + H+ [periplasm] => AMP [cytosol] + Decanoyl-CoA (n-C10:0CoA) [cytosol] + H+ [cytosol] + Diphosphate [cytosol]. Fatty-acid-CoA ligase (decanoate transport via vectoral Co-A coupling), encoded by WP_028988594.1.
- ATP [cytosol] + CoA [cytosol] + Dodecanoate (n-C12:0) [periplasm] + H+ [periplasm] => AMP [cytosol] + Dodecanoyl-CoA (n-C12:0CoA) [cytosol] + H+ [cytosol] + Diphosphate [cytosol]. Fatty-acid-CoA ligase (dodecanoate transport via vectoral Co-A coupling), encoded by WP_028988594.1.
- ATP [cytosol] + CoA [cytosol] + H+ [periplasm] + Tetradecanoate (n-C14:0) [periplasm] => AMP [cytosol] + H+ [cytosol] + Diphosphate [cytosol] + Tetradecanoyl-CoA (n-C14:0CoA) [cytosol]. Fatty-acid-CoA ligase (tetradecanoate transport via vectoral Co-A coupling), encoded by WP_028988594.1.
- ATP [cytosol] + CoA [cytosol] + H+ [periplasm] + Tetradecenoate (n-C14:1) [periplasm] => AMP [cytosol] + H+ [cytosol] + Diphosphate [cytosol] + Tetradecenoyl-CoA (n-C14:1CoA) [cytosol]. Fatty-acid-CoA ligase (tetradecenoate transport via vectoral Co-A coupling), encoded by WP_028988594.1.
- ATP [cytosol] + CoA [cytosol] + H+ [periplasm] + Hexadecanoate (n-C16:0) [periplasm] => AMP [cytosol] + H+ [cytosol] + Palmitoyl-CoA (n-C16:0CoA) [cytosol] + Diphosphate [cytosol]. Fatty-acid-CoA ligase (hexadecanoate transport via vectoral Co-A coupling), encoded by WP_028988594.1.
- ATP [cytosol] + CoA [cytosol] + H+ [periplasm] + Hexadecenoate (n-C16:1) [periplasm] => AMP [cytosol] + H+ [cytosol] + Hexadecenoyl-CoA (n-C16:1CoA) [cytosol] + Diphosphate [cytosol]. Fatty-acid-CoA ligase (hexadecenoate transport via vectoral Co-A coupling), encoded by WP_028988594.1.
- H2O + Hexadecenoyl-CoA (n-C16:1CoA) => CoA + H+ + Hexadecenoate (n-C16:1) in the cytosol. Fatty-acid-CoA thioesterase (hexadecenoate), no gene assigned.
- ATP [cytosol] + CoA [cytosol] + H+ [periplasm] + Octadecanoate (n-C18:0) [periplasm] => AMP [cytosol] + H+ [cytosol] + Diphosphate [cytosol] + Stearoyl-CoA (n-C18:0CoA) [cytosol]. Fatty-acid-CoA ligase (octadecanoate transport via vectoral Co-A coupling), encoded by WP_028988594.1.
- ATP [cytosol] + CoA [cytosol] + H+ [periplasm] + Octadecenoate (n-C18:1) [periplasm] => AMP [cytosol] + H+ [cytosol] + Octadecenoyl-CoA (n-C18:1CoA) [cytosol] + Diphosphate [cytosol]. Fatty-acid-CoA ligase (octadecenoate transport via vectoral Co-A coupling), encoded by WP_028988594.1.
- ATP [cytosol] + CoA [cytosol] + H+ [periplasm] + Hexanoate (n-C6:0) [periplasm] => AMP [cytosol] + H+ [cytosol] + Hexanoyl-CoA (n-C6:0CoA) [cytosol] + Diphosphate [cytosol]. Fatty-acid-CoA ligase (hexanoate transport via vectoral Co-A coupling), encoded by WP_028988594.1.
- ATP [cytosol] + CoA [cytosol] + H+ [periplasm] + Octanoate (n-C8:0) [periplasm] => AMP [cytosol] + H+ [cytosol] + Octanoyl-CoA (n-C8:0CoA) [cytosol] + Diphosphate [cytosol]. Fatty-acid-CoA ligase (octanoate transport via vectoral Co-A coupling), encoded by WP_028988594.1.
- H2O + Octanoyl-CoA (n-C8:0CoA) => CoA + H+ + Octanoate (n-C8:0) in the cytosol. Fatty-acid-CoA thioesterase (octanoate), no gene assigned.
- Acetyl-CoA + D-Glucosamine 1-phosphate => N-Acetyl-D-glucosamine 1-phosphate + CoA + H+ in the cytosol. Glucosamine-1-phosphate N-acetyltransferase (EC 2.3.1.157), encoded by WP_028990122.1.
- N-Acetyl-D-glucosamine 1-phosphate + H+ + UTP => Diphosphate + UDP-N-acetyl-D-glucosamine in the cytosol. UDP-N-acetylglucosamine diphosphorylase (EC 2.7.7.23), encoded by WP_028990122.1.
- Phosphoenolpyruvate + UDP-N-acetyl-D-glucosamine => Phosphate + UDP-N-acetyl-3-O-(1-carboxyvinyl)-D-glucosamine in the cytosol. UDP-N-acetylglucosamine 1-carboxyvinyltransferase (EC 2.5.1.7), encoded by WP_028988609.1.
- H+ + NADPH + UDP-N-acetyl-3-O-(1-carboxyvinyl)-D-glucosamine => NADP+ + UDP-N-acetylmuramate in the cytosol. UDP-N-acetylenolpyruvoylglucosamine reductase (EC 1.3.1.98), encoded by WP_081662469.1.
- L-Alanine + ATP + UDP-N-acetylmuramate => ADP + H+ + Phosphate + UDP-N-acetylmuramoyl-L-alanine in the cytosol. UDP-N-acetylmuramoyl-L-alanine synthetase (EC 6.3.2.8), encoded by WP_028988565.1.
- ATP + D-Glutamate + UDP-N-acetylmuramoyl-L-alanine => ADP + H+ + Phosphate + UDP-N-acetylmuramoyl-L-alanyl-D-glutamate in the cytosol. UDP-N-acetylmuramoyl-L-alanyl-D-glutamate synthetase (EC 6.3.2.9), encoded by WP_038017325.1.
- Meso-2,6-Diaminoheptanedioate + ATP + UDP-N-acetylmuramoyl-L-alanyl-D-glutamate => ADP + H+ + Phosphate + UDP-N-acetylmuramoyl-L-alanyl-D-gamma-glutamyl-meso-2,6-diaminopimelate in the cytosol. UDP-N-acetylmuramoyl-L-alanyl-D-glutamyl-meso-2,6-diaminopimelate synthetase (EC 6.3.2.13), encoded by WP_028988571.1.
- CTP + D-Glucose 1-phosphate + H+ <=> Diphosphate + CDP-glucose in the cytosol. Alpha-D-glucose cytidylyltransferase (EC 2.7.7.33), encoded by WP_081662759.1.
- CDP-glucose => H2O + CDP-4-dehydro-6-deoxy-D-glucose in the cytosol. CDP glucose 4 6 dehydratase (EC 4.2.1.45), no gene assigned.
- H+ + NADH + CDP-4-dehydro-6-deoxy-D-glucose => H2O + NAD+ + CDP-4-dehydro-3-6-dideoxy-D-glucose in the cytosol. CDP 4 dehydro 6 deoxyglucose reductase, no gene assigned.
- H+ + NADH + CDP-4-dehydro-3-6-dideoxy-D-glucose => NAD+ + CDP-abequose in the cytosol. CDP abequose synthase, no gene assigned.
- CDP-abequose + Undecaprenyl diphosphate galactose-rhamnose-mannose => CDP + H+ + Undecaprenyl diphosphate galactose-rhamnose-mannose-abequose in the cytosol. Abequosyl transferase, no gene assigned.
- Acetyl-CoA + Undecaprenyl diphosphate galactose-rhamnose-mannose-abequose => CoA + Undecaprenyl diphosphate galactose-rhamnose-mannose-abequose-acetyl in the cytosol. O-antigen Acetyl-Transferase, no gene assigned.
- DTTP + D-Glucose 1-phosphate + H+ => DTDPglucose + Diphosphate in the cytosol. Glucose-1-phosphate thymidylyltransferase (EC 2.7.7.24), encoded by WP_028988656.1 or WP_038017861.1 or WP_081662759.1.
- DTDPglucose => DTDP-4-dehydro-6-deoxy-D-glucose + H2O in the cytosol. DTDPglucose 4,6-dehydratase (EC 4.2.1.46), encoded by WP_038017848.1 or WP_051181742.1 or WP_081662478.1.
- DTDP-4-dehydro-6-deoxy-D-glucose => DTDP-4-dehydro-6-deoxy-L-mannose in the cytosol. DTDP-4-dehydrorhamnose 3,5-epimerase (EC 5.1.3.13), encoded by WP_028988655.1 or WP_028990324.1.
- DTDP-4-dehydro-6-deoxy-L-mannose + H+ + NADPH => DTDP-L-rhamnose + NADP+ in the cytosol. DTDP-4-dehydrorhamnose reductase (EC 1.1.1.133), encoded by WP_028988653.1 or WP_051180719.1.
- DTDP-L-rhamnose + Undecaprenyl diphosphate galactose => DTDP + H+ + Undecaprenyl diphosphate galactose-rhamnose in the cytosol. Rhamnosyl transferase, no gene assigned.
- GDP-D-mannose + Undecaprenyl diphosphate galactose-rhamnose => GDP + H+ + Undecaprenyl diphosphate galactose-rhamnose-mannose in the cytosol. Mannosyl transferase, no gene assigned.
- D-Glucose 1-phosphate + H+ + UTP => Diphosphate + UDPglucose in the cytosol. UTP-glucose-1-phosphate uridylyltransferase (irreversible) (EC 2.7.7.9), encoded by WP_028990313.1 or WP_051180658.1.
- H2O + 2 NAD+ + UDPglucose => 3 H+ + 2 NADH + UDP-D-glucuronate in the cytosol. UDPglucose 6-dehydrogenase (EC 1.1.1.22), encoded by WP_051181504.1.
- D-Fructose 6-phosphate + L-Glutamine => D-Glucosamine 6-phosphate + L-Glutamate in the cytosol. Glutamine-fructose-6-phosphate transaminase (EC 2.6.1.16), encoded by WP_028990123.1.
- D-Glucosamine 1-phosphate <=> D-Glucosamine 6-phosphate in the cytosol. Phosphoglucosamine mutase (EC 5.4.2.10), encoded by WP_028989737.1.
- D-Glutamate <=> L-Glutamate in the cytosol. Glutamate racemase (EC 5.1.1.3), encoded by WP_081662531.1.
- H2O + 1D-myo-Inositol 1-phosphate => Myo-Inositol + Phosphate in the cytosol. Myo-inositol 1-phosphatase (EC 3.1.3.25), encoded by WP_028988910.1 or WP_051181115.1.
- H2O + Undecaprenyl diphosphate => H+ + Phosphate + Undecaprenyl phosphate in the cytosol. Undecaprenyl-diphosphatase, encoded by WP_028988897.1.
- 2 H+ + Undecaprenyl phosphate + UDPgalactose => UMP + Undecaprenyl diphosphate galactose in the cytosol. Undecaprenol-phosphate galactosephosphotransferase, no gene assigned.
- Undecaprenyl phosphate + Uridine 5''-diphospho-{beta}-4-deoxy-4-amino-L-arabinose => Undecaprenyl phosphate-4-amino-4-deoxy-L-arabinose + UDP in the cytosol. Undecaprenyl phosphate 4-amino-4-deoxy L-arabinose synthase, encoded by WP_028989858.1.
- GDP-D-mannose + H2O => GMP + 2 H+ + D-Mannose 1-phosphate in the cytosol. GDP-mannose phyrophosphatase (EC 3.6.1.21), no gene assigned.
- GDP + H+ + D-Mannose 1-phosphate => GDP-D-mannose + Phosphate in the cytosol. Mannose-1-phosphate guanylyltransferase (GDP) (EC 2.7.7.22), encoded by WP_028990326.1 or WP_051180761.1.

Genes: WP_028990704.1, WP_028989030.1, WP_028989544.1, WP_028990434.1, WP_028990546.1, WP_028989542.1, WP_028988594.1, WP_081662648.1, WP_028988563.1, WP_028988840.1, WP_028990122.1, WP_081662759.1, WP_028988656.1, WP_038017861.1, WP_028990313.1, WP_051180658.1, WP_028990123.1, WP_081662531.1, WP_028990326.1, WP_051180761.1, WP_028988910.1, WP_051181115.1, WP_028988569.1, WP_028989737.1, WP_028988655.1, WP_028990324.1, WP_028988653.1, WP_051180719.1, WP_038017848.1, WP_051181742.1, WP_081662478.1, WP_028988571.1, WP_028988609.1, WP_028988566.1, WP_038017325.1, WP_028988565.1, WP_081662469.1, WP_028988897.1, WP_051181504.1, WP_038017328.1, WP_028989858.1